MapMan bin: Secondary metabolism > terpenoids > methylerythritol phosphate (MEP) pathway > 4-diphosphocytidyl-2-C-methyl-D-erythritol kinase
Species: Setaria italica
Database: MapMan bin assignment (PLAZA 5.0)
Identifier: 9.1.2.5
Parent bin: Secondary metabolism > terpenoids > methylerythritol phosphate (MEP) pathway

Genes assigned to this bin (1):
- Seita.5G351100
